# Tyrosine metabolism - Limnospira indica
KEGG pathway lix00350
Organism: Limnospira indica (Prokaryotes > Bacteria > Cyanobacteriota > Limnospira)
Projected from a reference pathway through KEGG orthologs, so not all of it need apply to this organism.
Only part of this genome's gene assignments is listed here.
Class: Metabolism > Amino acid metabolism

Reactions:
3,4-Dihydroxyphenylethyleneglycol <=> 3,4-Dihydroxymandelaldehyde. 3,4-Dihydroxyphenylethyleneglycol + NAD+ <=> 3,4-Dihydroxymandelaldehyde + NADH + H+ (R04880, EC 1.1.1.1). Catalysed by acetaldehyde dehydrogenase / alcohol dehydrogenase: adhE (H2674_12425), adhE (H2674_22395).
